A KEGG organism pathway
Organism: Cyanobacterium endosymbiont of Rhopalodia gibberula (Prokaryotes > Bacteria > Cyanobacteriota > unclassified Cyanobacteria)
The steps and any description are KEGG's general ones. This genome's genes are matched to them by orthology.

Reactions:
* UDP-alpha-D-galactose <=> UDP-glucose. UDP-glucose <=> UDP-alpha-D-galactose (R00291, EC 5.1.3.2). Catalysed by UDP-glucose 4-epimerase: galE (RGRSB_1308).
* alpha-D-Glucose <=> alpha-D-Glucose 6-phosphate. ATP + alpha-D-Glucose <=> ADP + alpha-D-Glucose 6-phosphate (R01786, EC 2.7.1.2). Catalysed by glucokinase: glk (RGRSB_1096); glucokinase: RGRSB_1355.
* Sucrose => D-Glucose + D-Fructose. Sucrose + H2O <=> D-Fructose + D-Glucose (R00801, EC 3.2.1.20). Catalysed by alpha-glucosidase: RGRSB_0116, malZ (RGRSB_1038).
* D-Glucose 1-phosphate <=> alpha-D-Glucose 6-phosphate (R00959, EC 5.4.2.2). Catalysed by phosphoglucomutase: pgm (RGRSB_0002).

This pathway is Galactose metabolism - Cyanobacterium endosymbiont of Rhopalodia gibberula.
KEGG pathway cer00052
Class: Metabolism > Carbohydrate metabolism
